A KEGG organism pathway
Organism: Actinocatenispora thailandica (Prokaryotes > Bacteria > Actinomycetota > Actinocatenispora)
Projected from a reference pathway through KEGG orthologs, so not all of it need apply to this organism.

## Reactions
O-1-Alk-1-enyl-2-acyl-sn-glycero-3-phosphoethanolamine => 1-Alkenyl-2-acylglycerol. O-1-Alk-1-enyl-2-acyl-sn-glycero-3-phosphoethanolamine + H2O <=> 1-Alkenyl-2-acylglycerol + Ethanolamine phosphate (R07381, EC 3.1.4.3). Catalysed by phospholipase C: Athai_14770, plcC_1 (Athai_27100), plcC_2 (Athai_30260).
Acylglycerone phosphate => O-Alkylglycerone phosphate. Acylglycerone phosphate + Long-chain alcohol <=> O-Alkylglycerone phosphate + Long-chain acid anion (R04311, EC 2.5.1.26). Catalysed by alkyldihydroxyacetonephosphate synthase: Athai_23290.

Name of this pathway: Ether lipid metabolism - Actinocatenispora thailandica
KEGG pathway atl00565
Class: Metabolism > Lipid metabolism
